Phosphatidylethanolamine biosynthesis in Gordonia phthalatica

Class: Phospholipid metabolism. Proteins placed by automatic annotation (unreviewed entries).

Sub-pathway: phosphatidylethanolamine from CDP-diacylglycerol
Step 2 of 2: phosphatidylserine decarboxylase (EC 4.1.1.65). Genes: psd (ACH46_02415, A0A0N9N0H1)
  a 1,2-diacyl-sn-glycero-3-phospho-L-serine + H(+) = a 1,2-diacyl-sn-glycero-3-phosphoethanolamine + CO2 [RHEA:20828]
